Organism: Fragaria vesca
Source: MapMan bin assignment (PLAZA 5.0)

Genes assigned to this bin (1):
- FvH4_6g45730

MapMan bin: Amino acid metabolism > degradation > proline > proline dehydrogenase
Identifier: 4.2.3.1
Parent bin: Amino acid metabolism > degradation > proline
